Serine biosynthesis in Candidatus Coatesbacteria bacterium

Genome GCA_020348885.1 (Other_Bacteria); 3 of 4 orthologous groups present.

- SerA, Phosphoglycerate dehydrogenase (COG0111; EC 1.1.1.95): JSW52_04520 (UCE28023.1, 328 aa), JSW52_05150 (UCE28136.1, 291 aa), JSW52_10695 (UCE26795.1, 343 aa)
- SerC, Phosphoserine aminotransferase (COG1932; EC 2.6.1.52): JSW52_05155 (UCE28137.1, 361 aa)
- GlyA, Glycine/serine hydroxymethyltransferase (COG0112; EC 2.1.2.1): JSW52_06505 (UCE26013.1, 128 aa)
Not found in this genome: SerB (COG0560)
